DUMP biosynthesis in Clostridium saccharobutylicum DSM 13864

Class: Pyrimidine metabolism. Proteins placed by automatic annotation (unreviewed entries).

Sub-pathway: dUMP from dCTP (dUTP route)
Step 2 of 2: dUTP diphosphatase (EC 3.6.1.23). Genes: dut (CLSA_c40120, U5MZP3)
  dUTP + H2O = dUMP + diphosphate + H(+) [RHEA:10248]
